# RNA degradation - Diaphorobacter ruginosibacter
KEGG pathway drg03018
Organism: Diaphorobacter ruginosibacter (Prokaryotes > Bacteria > Betaproteobacteria > Diaphorobacter)
Derived from the reference map by orthology, which does not show that the pathway is active here.
Only part of this genome's gene assignments is listed here.
Class: Genetic Information Processing > Folding, sorting and degradation

The correct processing, quality control and turnover of cellular RNA molecules are critical to many aspects in the expression of genetic information. In eukaryotes, two major pathways of mRNA decay exist and both pathways are initiated by poly(A) shortening of the mRNA. In the 5' to 3' pathway, this is followed by decapping which then permits the 5' to 3' exonucleolytic degradation of transcripts. In the 3' to 5' pathway, the exosome, a large multisubunit complex, plays a key role. The exosome exists in archaeal cells, too. In bacteria, endoribonuclease E, a key enzyme involved in RNA decay and processing, organizes a protein complex called degradosome. RNase E or R interacts with the phosphate-dependent exoribonuclease polynucleotide phosphorylase, DEAD-box helicases, and additional factors in the RNA-degrading complex.

Genes:
* ppk1 (H9K76_08685): polyphosphate kinase [K00937; EC 2.7.4.1]
* pnp (H9K76_05480): polyribonucleotide nucleotidyltransferase [K00962; EC 2.7.7.8]
* pcnB (H9K76_06270): poly(A) polymerase [K00970; EC 2.7.7.19]
* eno (H9K76_05730): enolase 1/2/3 [K01689; EC 4.2.1.11]
* rho (H9K76_08760): transcription termination factor Rho [K03628]
* hfq (H9K76_16695): host factor-I protein [K03666]
* dnaK (H9K76_17245): molecular chaperone DnaK [K04043]
* groL (H9K76_03630): chaperonin GroEL [K04077; EC 5.6.1.7]
* rnr (H9K76_14830): ribonuclease R [K12573; EC 3.1.13.1]
* ppk2 (H9K76_06240): polyphosphate kinase [K22468; EC 2.7.4.34]
